One subsystem of EMBL GEMs Mycoplasma imitans ATCC 51306, a genome-scale metabolic model of Mycoplasma imitans ATCC 51306: 3 reactions.
The model file names no subsystems; reactions are grouped by the subsystem or pathway that their identifiers have in BiGG, VMH, KEGG or MetaCyc, so a group may be only a fragment of its pathway.

1. Stearoyl CoA desaturase  n C180CoA   n C181CoA, EC 1.14.19.1
   H+ + Nicotinamide adenine dinucleotide phosphate - reduced + O2 + Stearoyl-CoA (n-C18:0CoA) → 2 H2O + Nicotinamide adenine dinucleotide phosphate + Octadecenoyl-CoA (n-C18:1CoA)  (cytosol)

2. FAO10
   ATP + 9 Coenzyme A + 7 Flavin adenine dinucleotide oxidized + 8 H2O + 8 Nicotinamide adenine dinucleotide + Octadecenoate (n-C18:1) → 9 Acetyl-CoA + AMP + 7 Flavin adenine dinucleotide reduced + 8 H+ + 8 Nicotinamide adenine dinucleotide - reduced + Diphosphate  (cytosol)

3. FAS200
   3 H+ + Malonyl-CoA + 2 Nicotinamide adenine dinucleotide phosphate - reduced + Octadecanoate (n-C18:0) → CO2 + Coenzyme A + H2O + 2 Nicotinamide adenine dinucleotide phosphate + Arachidic acid  (cytosol)

Subsystem: Fatty Acid Metabolism